5-phospho-alpha-D-ribose 1-diphosphate biosynthesis in Candidatus Galacturonatibacter soehngenii

Class: Metabolic intermediate biosynthesis. Proteins placed by automatic annotation (unreviewed entries).

Member: phosphopentomutase (EC 5.4.2.7). Genes: deoB (F7O84_03500, A0A7V7UCL1)
  alpha-D-ribose 1-phosphate = D-ribose 5-phosphate [RHEA:18793]
  2-deoxy-alpha-D-ribose 1-phosphate = 2-deoxy-D-ribose 5-phosphate [RHEA:27658]
